Organism: Odoribacter laneus YIT 12061
Category: Metabolite Pathway / Metabolic
Propagated by homology from SMP0000994

Summary
The biosynthesis of Valine and L-leucine from pyruvic acid starts with pyruvic acid interacting with a hydrogen ion through a acetolactate synthase / acetohydroxybutanoate synthase resulting in a release of a carbon dioxide, a (S)-2-acetolactate. The latter compound then interacts with a hydrogen ion through a NADPH-driven acetohydroxy acid isomeroreductase resulting in the release of a NADP, a (R) 2,3-dihydroxy-3-methylvalerate. The latter compound is then dehydrated by a dihydroxy acid dehydratase resulting in the release of a water molecule an 3-methyl-2-oxovaleric acid. The 3-methyl-2-oxovaleric acid can produce an L-valine by interacting with a L-glutamic acid through a Valine Transaminase resulting in the release of a Oxoglutaric acid and a L-valine. The 3-methyl-2-oxovaleric acid then interacts with an acetyl-CoA and a water molecule through a 2-isopropylmalate synthase resulting in the release of a hydrogen ion, a Coenzyme A and a 2-Isopropylmalic acid. The isopropylimalic acid is then hydrated by interacting with a isopropylmalate isomerase resulting in a 3-isopropylmalate. This compound then interacts with an NAD driven 3-isopropylmalate dehydrogenase resulting in a NADH, a hydrogen ion and a 2-isopropyl-3-oxosuccinate. The latter compound then interacts with hydrogen ion spontaneously resulting in a carbon dioxide and a ketoleucine. The ketoleucine then interacts with a L-glutamic acid through a branched-chain amino-acid aminotransferase resulting in the oxoglutaric acid and L-leucine.

Reactions among these elements
1. 2 Pyruvic acid => (S)-2-Acetolactate + Carbon dioxide; catalysed by acetolactate synthase
2. 3-Isopropylmalate + NAD => NADH + Hydrogen Ion + 2-Isopropyl-3-oxosuccinate; catalysed by 3-isopropylmalate dehydrogenase
3. 2-Isopropyl-3-oxosuccinate + Hydrogen Ion => Carbon dioxide + Ketoleucine
4. NAD + Coenzyme A + Pyruvic acid => Acetyl-CoA + Carbon dioxide + NADH
5. 3-Methyl-2-oxovaleric acid + Water + Acetyl-CoA => Coenzyme A + Hydrogen Ion + 2-Isopropylmalic acid; catalysed by 2-isopropylmalate synthase

Proteins
Ketol-acid reductoisomerase; 2-isopropylmalate synthase; 3-isopropylmalate dehydratase large subunit; 3-isopropylmalate dehydratase small subunit; Pyruvate dehydrogenase; 3-isopropylmalate dehydrogenase

Genes in the diagram
HMPREF9449_02204, HMPREF9449_02205, HMPREF9449_02206, HMPREF9449_02886, leuA, HMPREF9449_02132, leuC, leuD

Compounds and other labels in the diagram
(R) 2,3-Dihydroxy-3-methylvalerate; (S)-2-Acetolactate; 2-Isopropyl-3-oxosuccinate; 2-Isopropylmalic acid; 3-Hydroxy-3-methyl-2-oxobutanoic acid; 3-Isopropylmalate; 3-isopropylmalate dehydratase small subunit ; 3-isopropylmalate dehydrogenase ; 3-Methyl-2-oxovaleric acid; Acetyl-CoA; Carbon dioxide; Coenzyme A; Hydrogen Ion; Isopropylmaleate; Ketoleucine; L-Glutamic acid; L-Leucine; L-Valine; NAD; NADH; NADP; NADPH; Oxoglutaric acid; Protein; Pyruvic acid; Water

Pathway: Secondary Metabolites: Valine and L-Leucine Biosynthesis from Pyruvate (SMP0645275)